L-lysine degradation via saccharopine pathway in Rhipicephalus pulchellus

Class: Amino-acid degradation. Proteins placed by automatic annotation (unreviewed entries).

Other members. Genes: L7LSI2, L7MAC8
